Organism: Micromonospora sediminicola. Proteins placed by automatic annotation (unreviewed entries).

Sub-pathway: IMP from 5-formamido-1-(5-phospho-D-ribosyl)imidazole-4-carboxamide
Step 1 of 1: IMP cyclohydrolase (EC 3.5.4.10); phosphoribosylaminoimidazolecarboxamide formyltransferase (EC 2.1.2.3). Genes: purH (GA0070622_1427, A0A1A9B5V7)
  IMP + H2O = 5-formamido-1-(5-phospho-D-ribosyl)imidazole-4-carboxamide [RHEA:18445]
  (6R)-10-formyltetrahydrofolate + 5-amino-1-(5-phospho-beta-D-ribosyl)imidazole-4-carboxamide = 5-formamido-1-(5-phospho-D-ribosyl)imidazole-4-carboxamide + (6S)-5,6,7,8-tetrahydrofolate [RHEA:22192]

Sub-pathway: N(1)-(5-phospho-D-ribosyl)glycinamide from 5-phospho-alpha-D-ribose 1-diphosphate
Step 1 of 2: amidophosphoribosyltransferase (EC 2.4.2.14). Genes: purF (GA0070622_0261, A0A1A9B316)
  5-phospho-beta-D-ribosylamine + L-glutamate + diphosphate = 5-phospho-alpha-D-ribose 1-diphosphate + L-glutamine + H2O [RHEA:14905]
Step 2 of 2: phosphoribosylamine--glycine ligase (EC 6.3.4.13). Genes: purD (GA0070622_0290, A0A1A9B2T2)
  5-phospho-beta-D-ribosylamine + glycine + ATP = N(1)-(5-phospho-beta-D-ribosyl)glycinamide + ADP + phosphate + H(+) [RHEA:17453]

Sub-pathway: N(2)-formyl-N(1)-(5-phospho-D-ribosyl)glycinamide from N(1)-(5-phospho-D-ribosyl)glycinamide (10-formyl THF route)
Step 1 of 1: phosphoribosylglycinamide formyltransferase 1 (EC 2.1.2.2). Genes: purN (GA0070622_1426, A0A1A9B4N2)
  N(1)-(5-phospho-beta-D-ribosyl)glycinamide + (6R)-10-formyltetrahydrofolate = N(2)-formyl-N(1)-(5-phospho-beta-D-ribosyl)glycinamide + (6S)-5,6,7,8-tetrahydrofolate + H(+) [RHEA:15053]

Sub-pathway: 5-amino-1-(5-phospho-D-ribosyl)imidazole from N(2)-formyl-N(1)-(5-phospho-D-ribosyl)glycinamide
Step 1 of 2: phosphoribosylformylglycinamidine synthase (EC 6.3.5.3). Genes: purS (GA0070622_0267, A0A1A9B2H0), purL (GA0070622_0265, A0A1A9B2Q6)
  N(2)-formyl-N(1)-(5-phospho-beta-D-ribosyl)glycinamide + L-glutamine + ATP + H2O = 2-formamido-N(1)-(5-O-phospho-beta-D-ribosyl)acetamidine + L-glutamate + ADP + phosphate + H(+) [RHEA:17129]
Step 1 of 2: phosphoribosylformylglycinamidine synthase (EC 6.3.5.3); glutaminase (EC 3.5.1.2). Genes: purQ (GA0070622_0266, A0A1A9B322)
  N(2)-formyl-N(1)-(5-phospho-beta-D-ribosyl)glycinamide + L-glutamine + ATP + H2O = 2-formamido-N(1)-(5-O-phospho-beta-D-ribosyl)acetamidine + L-glutamate + ADP + phosphate + H(+) [RHEA:17129]
  L-glutamine + H2O = L-glutamate + NH4(+) [RHEA:15889]
Step 2 of 2: phosphoribosylformylglycinamidine cyclo-ligase (EC 6.3.3.1). Genes: purM (GA0070622_0260, A0A1A9B2Q1)
  2-formamido-N(1)-(5-O-phospho-beta-D-ribosyl)acetamidine + ATP = 5-amino-1-(5-phospho-beta-D-ribosyl)imidazole + ADP + phosphate + H(+) [RHEA:23032]

Sub-pathway: 5-amino-1-(5-phospho-D-ribosyl)imidazole-4-carboxylate from 5-amino-1-(5-phospho-D-ribosyl)imidazole (N5-CAIR route)
Step 1 of 2: 5-(carboxyamino)imidazole ribonucleotide synthase (EC 6.3.4.18). Genes: purK (GA0070622_5798, A0A1A9BHM7)
  5-amino-1-(5-phospho-beta-D-ribosyl)imidazole + hydrogencarbonate + ATP = 5-carboxyamino-1-(5-phospho-D-ribosyl)imidazole + ADP + phosphate + 2 H(+) [RHEA:19317]
Step 2 of 2: 5-(carboxyamino)imidazole ribonucleotide mutase (EC 5.4.99.18). Genes: purE (GA0070622_5797, A0A1A9BII1)
  5-carboxyamino-1-(5-phospho-D-ribosyl)imidazole + H(+) = 5-amino-1-(5-phospho-D-ribosyl)imidazole-4-carboxylate [RHEA:13193]

Sub-pathway: 5-amino-1-(5-phospho-D-ribosyl)imidazole-4-carboxamide from 5-amino-1-(5-phospho-D-ribosyl)imidazole-4-carboxylate
Step 1 of 2: phosphoribosylaminoimidazolesuccinocarboxamide synthase (EC 6.3.2.6). Genes: purC (GA0070622_1530, A0A1A9B6N2)
  5-amino-1-(5-phospho-D-ribosyl)imidazole-4-carboxylate + L-aspartate + ATP = (2S)-2-[5-amino-1-(5-phospho-beta-D-ribosyl)imidazole-4-carboxamido]succinate + ADP + phosphate + 2 H(+) [RHEA:22628]
Step 2 of 2: adenylosuccinate lyase (EC 4.3.2.2). Genes: GA0070622_0270 (A0A1A9B2R1)
  N(6)-(1,2-dicarboxyethyl)-AMP = fumarate + AMP [RHEA:16853]
  (2S)-2-[5-amino-1-(5-phospho-beta-D-ribosyl)imidazole-4-carboxamido]succinate = 5-amino-1-(5-phospho-beta-D-ribosyl)imidazole-4-carboxamide + fumarate [RHEA:23920]

Pathway: IMP biosynthesis via de novo pathway (purine metabolism) in Micromonospora sediminicola.
